One subsystem of EMBL GEMs Mycobacterium insubricum DSM 45130, a genome-scale metabolic model of Mycobacterium insubricum DSM 45130: 12 reactions and 3 genes.
The model file names no subsystems; reactions are grouped by the subsystem or pathway that their identifiers have in BiGG, VMH, KEGG or MetaCyc, so a group may be only a fragment of its pathway.

1. FASm220
   3 H+ + (S)-Methylmalonyl-CoA + 2 NADPH + Arachidic acid → CO2 + CoA + H2O + 2 NADP+ + Methyl behenic acid  (cytosol)
   Genes: WP_083030462.1

2. FASm240
   3 H+ + (S)-Methylmalonyl-CoA + 2 NADPH + Methyl behenic acid → CO2 + CoA + H2O + 2 NADP+ + Dimethyl lignoceric acid  (cytosol)
   Genes: WP_083030462.1

3. FASm260
   3 H+ + (S)-Methylmalonyl-CoA + 2 NADPH + Dimethyl lignoceric acid → CO2 + CoA + H2O + 2 NADP+ + Tri-methyl hexacosanoate  (cytosol)
   Genes: WP_083030462.1

4. FASm280
   3 H+ + (S)-Methylmalonyl-CoA + 2 NADPH + Tri-methyl hexacosanoate → CO2 + CoA + H2O + 2 NADP+ + Tetra-methyl octacosanoate  (cytosol)
   Genes: WP_083030462.1

5. PDIMAS
   2 H+ + 2 Tetra-methyl octacosanoate + Phthiocerol A → 2 H2O + Phthiocerol dimycocerosate A (Mtb)  (cytosol)
   Genes: WP_083033075.1

6. ARACHTA
   Acyl carrier protein + Arachidyl coenzyme A ⇌ CoA + Eicosanoyl-ACP (n-C20:0)  (cytosol)

7. PREPTHS
   14 H+ + 2 Malonyl-CoA + 2 (S)-Methylmalonyl-CoA + 10 NADPH + Eicosanoyl-ACP (n-C20:0) → 2 CO2 + 4 CoA + 5 H2O + 10 NADP+ + Phthiocerol precursor bound ACP  (cytosol)

8. PREPHACPH
   H2O + Phthiocerol precursor bound ACP → Acyl carrier protein + H+ + Phthiocerol precursor  (cytosol)

9. PREPTTA
   Acyl carrier protein + Phthiocerol precursor bound coenzyme A ⇌ CoA + Phthiocerol precursor bound ACP  (cytosol)

10. FACOALPREPH
   ATP + CoA + Phthiocerol precursor → AMP + Diphosphate + Phthiocerol precursor bound coenzyme A  (cytosol)
   Genes: WP_083030457.1

11. PHTHDLS
   H+ + Phthiocerol precursor → CO2 + Phthiodolone  (cytosol)

12. PHTHS
   S-Adenosyl-L-methionine + NADPH + Phthiodolone → S-Adenosyl-L-homocysteine + NADP+ + Phthiocerol A  (cytosol)

Genes: WP_083030457.1, WP_083030462.1, WP_083033075.1

Subsystem: Membrane Metabolism